# cell wall > precursor synthesis > GER

Organism: Physcomitrium patens
Source: MapMan bin assignment (MapMan 3, cosmoss V1.6)

Genes assigned to this bin (4):
Pp1s293_87V6.1, Pp1s293_87V6.2, Pp1s293_87V6.3, Pp1s293_87V6.4

Identifier: 10.1.8
Parent bin: cell wall > precursor synthesis
